# Peptidoglycan biosynthesis - Spiribacter curvatus
KEGG pathway spiu00550
Organism: Spiribacter curvatus (Prokaryotes > Bacteria > other Gammaproteobacteria > Spiribacter)
Projected from a reference pathway through KEGG orthologs, so not all of it need apply to this organism.
Class: Metabolism > Glycan biosynthesis and metabolism

## Reactions
- UDP-N-acetyl-alpha-D-glucosamine => UDP-N-acetyl-3-(1-carboxyvinyl)-D-glucosamine. Phosphoenolpyruvate + UDP-N-acetyl-alpha-D-glucosamine <=> UDP-N-acetyl-3-(1-carboxyvinyl)-D-glucosamine + Orthophosphate (R00660, EC 2.5.1.7). Catalysed by UDP-N-acetylglucosamine 1-carboxyvinyltransferase: SPICUR_07745.
- UDP-N-acetyl-3-(1-carboxyvinyl)-D-glucosamine => UDP-N-acetylmuramate. UDP-N-acetylmuramate + NAD+ <=> UDP-N-acetyl-3-(1-carboxyvinyl)-D-glucosamine + NADH + H+ (R03191, EC 1.3.1.98). Catalysed by UDP-N-acetylmuramate dehydrogenase: SPICUR_07625.
- UDP-N-acetylmuramate => UDP-N-acetylmuramoyl-L-alanine. ATP + UDP-N-acetylmuramate + L-Alanine <=> ADP + Orthophosphate + UDP-N-acetylmuramoyl-L-alanine (R03193, EC 6.3.2.8). Catalysed by UDP-N-acetylmuramate--alanine ligase: SPICUR_07630.
- UDP-N-acetylmuramoyl-L-alanine => UDP-N-acetylmuramoyl-L-alanyl-D-glutamate. ATP + UDP-N-acetylmuramoyl-L-alanine + D-Glutamate <=> ADP + Orthophosphate + UDP-N-acetylmuramoyl-L-alanyl-D-glutamate (R02783, EC 6.3.2.9). Catalysed by UDP-N-acetylmuramoylalanine--D-glutamate ligase: SPICUR_07645.
- UDP-N-acetylmuramoyl-L-alanyl-gamma-D-glutamyl-L-lysine + D-Alanyl-D-alanine => UDPMurNAc(oyl-L-Ala-D-gamma-Glu-L-Lys-D-Ala-D-Ala). ATP + UDP-N-acetylmuramoyl-L-alanyl-gamma-D-glutamyl-L-lysine + D-Alanyl-D-alanine <=> ADP + Orthophosphate + UDPMurNAc(oyl-L-Ala-D-gamma-Glu-L-Lys-D-Ala-D-Ala) (R04573, EC 6.3.2.10). Catalysed by UDP-N-acetylmuramoyl-tripeptide--D-alanyl-D-alanine ligase: SPICUR_07655.
- UDPMurNAc(oyl-L-Ala-D-gamma-Glu-L-Lys-D-Ala-D-Ala) + di-trans,poly-cis-Undecaprenyl phosphate => MurAc(oyl-L-Ala-D-gamma-Glu-L-Lys-D-Ala-D-Ala)-diphospho-undecaprenol. UDPMurNAc(oyl-L-Ala-D-gamma-Glu-L-Lys-D-Ala-D-Ala) + di-trans,poly-cis-Undecaprenyl phosphate <=> UMP + MurAc(oyl-L-Ala-D-gamma-Glu-L-Lys-D-Ala-D-Ala)-diphospho-undecaprenol (R05629, EC 2.7.8.13). Catalysed by phospho-N-acetylmuramoyl-pentapeptide-transferase: mraY (SPICUR_07650).
- MurAc(oyl-L-Ala-D-gamma-Glu-L-Lys-D-Ala-D-Ala)-diphospho-undecaprenol => Undecaprenyl-diphospho-N-acetylmuramoyl-(N-acetylglucosamine)-L-alanyl-gamma-D-glutamyl-L-lysyl-D-alanyl-D-alanine. MurAc(oyl-L-Ala-D-gamma-Glu-L-Lys-D-Ala-D-Ala)-diphospho-undecaprenol + UDP-N-acetyl-alpha-D-glucosamine <=> Undecaprenyl-diphospho-N-acetylmuramoyl-(N-acetylglucosamine)-L-alanyl-gamma-D-glutamyl-L-lysyl-D-alanyl-D-alanine + UDP (R05662, EC 2.4.1.227). Catalysed by UDP-N-acetylglucosamine--N-acetylmuramyl-(pentapeptide) pyrophosphoryl-undecaprenol N-acetylglucosamine transferase: SPICUR_07635.
- UDP-N-acetylmuramoyl-L-alanyl-D-glutamate => UDP-N-acetylmuramoyl-L-alanyl-gamma-D-glutamyl-meso-2,6-diaminopimelate. ATP + UDP-N-acetylmuramoyl-L-alanyl-D-glutamate + meso-2,6-Diaminoheptanedioate <=> ADP + Orthophosphate + UDP-N-acetylmuramoyl-L-alanyl-gamma-D-glutamyl-meso-2,6-diaminopimelate (R02788, EC 6.3.2.13). Catalysed by UDP-N-acetylmuramoyl-L-alanyl-D-glutamate--2,6-diaminopimelate ligase: SPICUR_07660.
- UDP-N-acetylmuramoyl-L-alanyl-gamma-D-glutamyl-meso-2,6-diaminopimelate + D-Alanyl-D-alanine => UDP-N-acetylmuramoyl-L-alanyl-D-glutamyl-6-carboxy-L-lysyl-D-alanyl-D-alanine. ATP + UDP-N-acetylmuramoyl-L-alanyl-gamma-D-glutamyl-meso-2,6-diaminopimelate + D-Alanyl-D-alanine <=> ADP + Orthophosphate + UDP-N-acetylmuramoyl-L-alanyl-D-glutamyl-6-carboxy-L-lysyl-D-alanyl-D-alanine (R04617, EC 6.3.2.10). Catalysed by UDP-N-acetylmuramoyl-tripeptide--D-alanyl-D-alanine ligase: SPICUR_07655.
- UDP-N-acetylmuramoyl-L-alanyl-D-glutamyl-6-carboxy-L-lysyl-D-alanyl-D-alanine + di-trans,poly-cis-Undecaprenyl phosphate => Undecaprenyl-diphospho-N-acetylmuramoyl-L-alanyl-D-glutamyl-meso-2,6-diaminopimeloyl-D-alanyl-D-alanine. UDP-N-acetylmuramoyl-L-alanyl-D-glutamyl-6-carboxy-L-lysyl-D-alanyl-D-alanine + di-trans,poly-cis-Undecaprenyl phosphate <=> UMP + Undecaprenyl-diphospho-N-acetylmuramoyl-L-alanyl-D-glutamyl-meso-2,6-diaminopimeloyl-D-alanyl-D-alanine (R05630, EC 2.7.8.13). Catalysed by phospho-N-acetylmuramoyl-pentapeptide-transferase: mraY.
- Undecaprenyl-diphospho-N-acetylmuramoyl-L-alanyl-D-glutamyl-meso-2,6-diaminopimeloyl-D-alanyl-D-alanine => Undecaprenyl-diphospho-N-acetylmuramoyl-(N-acetylglucosamine)-L-alanyl-D-glutamyl-meso-2,6-diaminopimeloyl-D-alanyl-D-alanine. Undecaprenyl-diphospho-N-acetylmuramoyl-L-alanyl-D-glutamyl-meso-2,6-diaminopimeloyl-D-alanyl-D-alanine + UDP-N-acetyl-alpha-D-glucosamine <=> Undecaprenyl-diphospho-N-acetylmuramoyl-(N-acetylglucosamine)-L-alanyl-D-glutamyl-meso-2,6-diaminopimeloyl-D-alanyl-D-alanine + UDP (R05032, EC 2.4.1.227). Catalysed by UDP-N-acetylglucosamine--N-acetylmuramyl-(pentapeptide) pyrophosphoryl-undecaprenol N-acetylglucosamine transferase: SPICUR_07635.
- UDP-N-acetyl-3-(1-carboxyvinyl)-D-glucosamine => UDP-N-acetylmuramate. UDP-N-acetylmuramate + NADP+ <=> UDP-N-acetyl-3-(1-carboxyvinyl)-D-glucosamine + NADPH + H+ (R03192, EC 1.3.1.98). Catalysed by UDP-N-acetylmuramate dehydrogenase: SPICUR_07625.
- D-Alanine <=> D-Alanyl-D-alanine. ATP + 2 D-Alanine <=> ADP + Orthophosphate + D-Alanyl-D-alanine (R01150, EC 6.3.2.4). Catalysed by D-alanine-D-alanine ligase: SPICUR_07620.
- trans,trans-Farnesyl diphosphate => di-trans,poly-cis-Undecaprenyl diphosphate. trans,trans-Farnesyl diphosphate + 8 Isopentenyl diphosphate <=> di-trans,poly-cis-Undecaprenyl diphosphate + 8 Diphosphate (R06447, EC 2.5.1.31). Catalysed by undecaprenyl diphosphate synthase: SPICUR_04990.
- di-trans,poly-cis-Undecaprenyl diphosphate => di-trans,poly-cis-Undecaprenyl phosphate. di-trans,poly-cis-Undecaprenyl diphosphate + H2O <=> di-trans,poly-cis-Undecaprenyl phosphate + Orthophosphate (R05627, EC 3.6.1.27). Catalysed by undecaprenyl-diphosphatase: SPICUR_00505.

## Other genes on the map
- SPICUR_01485: hypothetical protein [K05366; EC 2.4.99.28, 3.4.16.4]
- SPICUR_07955: hypothetical protein [K05515; EC 3.4.16.4]
- SPICUR_07665: hypothetical protein [K03587; EC 3.4.16.4]
- SPICUR_07975: hypothetical protein [K07258; EC 3.4.16.4]
